# Protein modification > targeting peptide maturation > endomembrane system > SPC endoplasmic signal peptidase complex > component SPCs2

Organism: Lactuca sativa
Source: MapMan bin assignment (PLAZA 5.0)

Genes assigned to this bin (1):
- Lsat_1_v5_gn_5_2880

Identifier: 18.11.1.1.3
Parent bin: Protein modification > targeting peptide maturation > endomembrane system > SPC endoplasmic signal peptidase complex
